AGORA2 Methyloversatilis universalis EHg5: Glutathione metabolism
Organism: Methyloversatilis universalis EHg5
12 reactions and 16 genes.
Reactions are grouped by the subsystem they have in other AGORA2 strains.

- L-3-Cyanoalanine + L-glutamate + H+ <-> gamma-Glutamyl-beta-cyanoalanine + H2O in the cytoplasm. (5-Glutamyl)-peptide:amino-acid 5-glutamyltransferase (EC 2.3.2.2), encoded by METUNV2_RS0112055. MetaNetX MNXR74185.
- L-3-Cyanoalanine + L-glutamate + 2 H+ -> gamma-Glutamyl-3-aminopropiononitrile + CO2 + H2O in the cytoplasm. (5-Glutamyl)-peptide:amino-acid 5-glutamyltransferase (EC 2.3.2.2), encoded by METUNV2_RS0112055. MetaNetX MNXR79647.
- L-gamma-Glutamyl-L-amino acid <-> 5-oxoprolinate + L-2-Amino acid in the cytoplasm. (5-L-Glutamyl)-L-amino-acid 5-glutamyltransferase (cyclizing), encoded by WP_018229377.1.
- L-cysteinylglycine + H2O -> L-cysteine + Glycine in the cytoplasm. Alanyl Aminopeptidase (Cys-Gly) (EC 3.4.11.1, 3.4.11.2, 3.4.11.23, 3.4.13.-, 3.4.13.18), encoded by METUNV2_RS0110065 or METUNV2_RS0114435 or METUNV2_RS0105015 or WP_018229506.1. Rhea 28786; KEGG R00899; MetaNetX MNXR95828.
- ATP + L-cysteine + L-glutamate -> ADP + gamma-L-Glutamyl-L-cysteine + H+ + phosphate in the cytoplasm. Gamma-Glutamylcysteine Synthetase (EC 6.3.2.2), encoded by WP_018228915.1 or WP_018230874.1. Rhea 13288; KEGG R00894; MetaNetX MNXR100074.
- ATP + gamma-L-Glutamyl-L-cysteine + Glycine -> ADP + Reduced glutathione + H+ + phosphate in the cytoplasm. Glutathione Synthetase (EC 6.3.2.3), encoded by METUNV2_RS0118020. Rhea 13560; KEGG R00497; MetaNetX MNXR100450.
- 15(S)-HPETE(1-) + 2 Reduced glutathione <-> Oxidized glutathione + H2O + (15S)-15-Hydroxy-5,8,11-cis-13-trans-eicosatetraenoate in the cytoplasm. Glutathione: 15-HPETE oxidoreductase, encoded by METUNV2_RS0105885 or WP_018228560.1.
- 2 Reduced glutathione + Hydrogen peroxide -> Oxidized glutathione + 2 H2O in the cytoplasm. Glutathione Peroxidase (EC 1.11.1.9), encoded by METUNV2_RS0105885 or WP_018228560.1 or WP_018228560.1 or METUNV2_RS0105885. MetaNetX MNXR2828.
- (gamma-Glutamylcysteine)n-glycine + Reduced glutathione <-> [Glu(-Cys)]n+1-Gly + Glycine in the cytoplasm. Glutathione:poly(4-glutamyl-cysteinyl)glycine 4-glutamylcysteinyltransferase, encoded by WP_018229735.1.
- gamma-L-Glutamyl-L-cysteine -> 5-oxoprolinate + L-cysteine in the cytoplasm. (5-L-Glutamyl)-L-Amino-Acid 5-Glutamyltransferase (Cyclizing) (EC 2.3.2.4), encoded by WP_018229377.1. KEGG R02743; MetaNetX MNXR105350.
- L-cysteinylglycine + L-glutamate -> Reduced glutathione + H2O in the cytoplasm. Gamma-glutamyltransferase (EC 2.3.2.2), encoded by METUNV2_RS0112055. MetaNetX MNXR31648.
- N1,N8-Bis(glutathionyl)spermidine + Hydroperoxide <-> H2O + ROH + Trypanothione disulfide in the cytoplasm. trypanothione:hydroperoxide oxidoreductase, encoded by WP_018228961.1 or WP_018228739.1 or WP_018228907.1 or WP_018229323.1.

Genes: METUNV2_RS0112055, WP_018229377.1, METUNV2_RS0110065, METUNV2_RS0114435, METUNV2_RS0105015, WP_018229506.1, WP_018228915.1, WP_018230874.1, METUNV2_RS0105885, WP_018228560.1, METUNV2_RS0118020, WP_018229735.1, WP_018228961.1, WP_018228739.1, WP_018228907.1, WP_018229323.1